Siroheme biosynthesis in [Enterobacter] lignolyticus SCF1

Class: Porphyrin-containing compound metabolism. Proteins placed by automatic annotation (unreviewed entries).

Sub-pathway: precorrin-2 from uroporphyrinogen III
Step 1 of 1: uroporphyrinogen-III C-methyltransferase (EC 2.1.1.107); precorrin-2 dehydrogenase (EC 1.3.1.76); sirohydrochlorin ferrochelatase (EC 4.99.1.4). Genes: cysG (Entcl_0947, E3G5T4), cysG (Entcl_0359, E3GBS8)
  uroporphyrinogen III + 2 S-adenosyl-L-methionine = precorrin-2 + 2 S-adenosyl-L-homocysteine + H(+) [RHEA:32459]
  precorrin-2 + NAD(+) = sirohydrochlorin + NADH + 2 H(+) [RHEA:15613]
  siroheme + 2 H(+) = sirohydrochlorin + Fe(2+) [RHEA:24360]

Sub-pathway: sirohydrochlorin from precorrin-2
Step 1 of 1: precorrin-2 dehydrogenase (EC 1.3.1.76). Genes: Entcl_1738 (E3G1V2)
  precorrin-2 + NAD(+) = sirohydrochlorin + NADH + 2 H(+) [RHEA:15613]

Not placed at a step:
Other members. Genes: Entcl_1736 (E3G1V0)
